Organism: Capsicum annuum
Source: MapMan bin assignment (PLAZA 5.0)

Genes assigned to this bin (1):
- CAN.G883.6

MapMan bin: Lipid metabolism > glycerolipid biosynthesis > phosphatidate > lyso-glycerophospholipid acyltransferase
Identifier: 5.2.1.5
Parent bin: Lipid metabolism > glycerolipid biosynthesis > phosphatidate
